# Achn225601 targets

Organism: Actinidia chinensis
Source: PlantRegMap
Method: promoter scan with the factor's binding motif, no further support

Genes with the motif in their promoter (388):
Achn000731, Achn001121, Achn001801, Achn002201, Achn003461, Achn003781, Achn003811, Achn004081, Achn004141, Achn004171, Achn004651, Achn007081, Achn008121, Achn009341, Achn009841, Achn012171, Achn012361, Achn012691, Achn013121, Achn013231, Achn013411, Achn015511, Achn017141, Achn017821, Achn018721,
Achn018771, Achn019711, Achn019721, Achn020731, Achn021971, Achn022521, Achn023681, Achn024631, Achn024991, Achn025411, Achn025421, Achn026061, Achn026391, Achn026701, Achn027341, Achn027431, Achn028651, Achn028711, Achn030221, Achn030651, Achn030781, Achn031011, Achn031121, Achn031421, Achn032481,
Achn034421, Achn034631, Achn034891, Achn038551, Achn038701, Achn039421, Achn039881, Achn041921, Achn042091, Achn042841, Achn042881, Achn044131, Achn045381, Achn045941, Achn046931, Achn047181, Achn047231, Achn048091, Achn048261, Achn049231, Achn056031, Achn057071, Achn057991, Achn058121, Achn058131,
Achn059041, Achn059381, Achn062281, Achn063501, Achn063761, Achn064491, Achn065181, Achn066451, Achn067361, Achn067381, Achn069011, Achn070111, Achn070191, Achn071591, Achn072601, Achn074661, Achn074891, Achn075131, Achn076361, Achn076531, Achn077881, Achn080201, Achn084841, Achn084961, Achn085121,
Achn085371, Achn086481, Achn086541, Achn088391, Achn088491, Achn089651, Achn089911, Achn091931, Achn092701, Achn093181, Achn095501, Achn095531, Achn095831, Achn097161, Achn097921, Achn100221, Achn100751, Achn101891, Achn102931, Achn104581, Achn108281, Achn110051, Achn112181, Achn115151, Achn115931,
Achn117381, Achn117481, Achn118531, Achn118761, Achn119271, Achn119411, Achn119541, Achn119581, Achn121941, Achn123681, Achn124061, Achn125921, Achn126501, Achn127521, Achn127771, Achn129851, Achn130881, Achn132791, Achn132951, Achn133321, Achn133411, Achn134231, Achn135431, Achn137641, Achn138391,
Achn139321, Achn139671, Achn141891, Achn142281, Achn143091, Achn143671, Achn144781, Achn146581, Achn147481, Achn148051, Achn148291, Achn149031, Achn149121, Achn149381, Achn150001, Achn150651, Achn150661, Achn153061, Achn153631, Achn153771, Achn153811, Achn156361, Achn157501, Achn157801, Achn157821,
Achn157831, Achn158241, Achn158781, Achn159211, Achn160051, Achn161291, Achn163611, Achn163981, Achn164491, Achn164791, Achn166261, Achn167141, Achn167671, Achn168111, Achn168481, Achn168541, Achn169671, Achn170391, Achn171051, Achn173451, Achn173601, Achn173771, Achn174111, Achn175061, Achn175731,
Achn176121, Achn176191, Achn179091, Achn179651, Achn180331, Achn183851, Achn183891, Achn184901, Achn184971, Achn185871, Achn187951, Achn188381, Achn189661, Achn194341, Achn195341, Achn196511, Achn196811, Achn196971, Achn197411, Achn197461, Achn199161, Achn199431, Achn201251, Achn201681, Achn202091,
Achn203181, Achn203381, Achn204611, Achn208331, Achn208921, Achn209291, Achn209751, Achn209851, Achn211921, Achn212371, Achn212631, Achn213161, Achn218281, Achn220331, Achn220761, Achn221451, Achn221761, Achn225511, Achn226821, Achn230951, Achn232651, Achn232741, Achn232891, Achn233661, Achn239231,
Achn239841, Achn241521, Achn242551, Achn242691, Achn242951, Achn243681, Achn245431, Achn248111, Achn248721, Achn250551, Achn251241, Achn255771, Achn255831, Achn255971, Achn256141, Achn256361, Achn259801, Achn260291, Achn260411, Achn262281, Achn262501, Achn262801, Achn264781, Achn264831, Achn265771,
Achn265881, Achn268851, Achn268861, Achn269251, Achn271761, Achn271901, Achn272431, Achn272531, Achn273581, Achn275011, Achn275141, Achn275241, Achn275481, Achn277551, Achn278431, Achn280511, Achn280891, Achn281421, Achn284191, Achn284831, Achn285271, Achn285651, Achn285891, Achn290941, Achn292871,
Achn293311, Achn295251, Achn295411, Achn295781, Achn297001, Achn298101, Achn298781, Achn300811, Achn300821, Achn301831, Achn303081, Achn303921, Achn304481, Achn304981, Achn306721, Achn307361, Achn309521, Achn310281, Achn311581, Achn311721, Achn312281, Achn312391, Achn313081, Achn314071, Achn316021,
Achn318141, Achn318331, Achn318961, Achn321401, Achn322361, Achn324131, Achn324291, Achn324881, Achn325201, Achn327661, Achn327731, Achn328961, Achn329751, Achn330541, Achn330801, Achn330931, Achn332281, Achn334071, Achn334411, Achn334941, Achn335011, Achn335771, Achn336031, Achn337671, Achn338781,
Achn341171, Achn345161, Achn346031, Achn350971, Achn352931, Achn355201, Achn357161, Achn359501, Achn360031, Achn360711, Achn366201, Achn367421, Achn368691, Achn370551, Achn372671, Achn373291, Achn374131, Achn374421, Achn375471, Achn376451, Achn376751, Achn377941, Achn378591, Achn379371, Achn383011,
Achn384301, Achn384601, Achn384801, Achn384951, Achn385051, Achn385231, Achn385751, Achn388621, Achn389061, Achn389181, Achn389731, Achn389941, Achn390241
